A KEGG organism pathway
Organism: Corynebacterium rouxii (Prokaryotes > Bacteria > Actinomycetota > Corynebacterium)
Genes are placed on KEGG's reference pathway by orthology. The organism may not use every step.
Only part of this genome's gene assignments is listed here.

Reaction sequence 1 (genes listed for only part of it)
Step 1: Very-long-chain acyl-CoA => Very-long-chain alpha-carboxyacyl-CoA. ATP + Very-long-chain acyl-CoA + HCO3- <=> ADP + Orthophosphate + Very-long-chain alpha-carboxyacyl-CoA (R13256, EC 6.4.1.-). Catalysed by acetyl-CoA/propionyl-CoA/long-chain acyl-CoA carboxylase, biotin carboxylase, biotin carboxyl carrier protein: FRC0190_00657; propionyl-CoA/long-chain acyl-CoA carboxylase carboxyl transferase subunit: FRC0190_00667, FRC0190_00670.
Step 2: New starting compound: Meromycolic acid => Meromycoloyl-[acp Pks13]. Reaction R13274.
Step 3: Meromycoloyl-[acp Pks13] + Very-long-chain alpha-carboxyacyl-CoA + alpha,alpha-Trehalose => Trehalose mycolic-beta-ketoester. Reaction R13275.
Step 4: Trehalose mycolic-beta-ketoester => Trehalose monomycolate. Reaction R13276.
Step 5: Trehalose monomycolate => Trehalose dimycolate. 2 Trehalose monomycolate <=> alpha,alpha-Trehalose + Trehalose dimycolate (R13277, EC 2.3.1.122). Catalysed by diacylglycerol O-acyltransferase / trehalose O-mycolyltransferase / mycolyltransferase Ag85: FRC0190_02235.
Step 6: From the product of step 4: Trehalose monomycolate => mAGP. Trehalose monomycolate + AGP <=> alpha,alpha-Trehalose + mAGP (R13278, EC 2.3.1.-). Catalysed by diacylglycerol O-acyltransferase / trehalose O-mycolyltransferase / mycolyltransferase Ag85: FRC0190_02235.
Step 7: From the product of step 4: Trehalose monomycolate + D-Glucose => Glucose monomycolate. Trehalose monomycolate + D-Glucose <=> alpha,alpha-Trehalose + Glucose monomycolate (R13280, EC 2.3.1.-). Catalysed by diacylglycerol O-acyltransferase / trehalose O-mycolyltransferase / mycolyltransferase Ag85: FRC0190_02235.

Further reactions
* Acetyl-CoA => Malonyl-CoA. ATP + Acetyl-CoA + HCO3- <=> ADP + Orthophosphate + Malonyl-CoA (R00742, EC 6.4.1.2). Catalysed by acetyl-CoA/propionyl-CoA/long-chain acyl-CoA carboxylase, biotin carboxylase, biotin carboxyl carrier protein: FRC0190_00657.
* Apo-[acyl-carrier protein] => Acyl-carrier protein. CoA + Apo-[acyl-carrier protein] <=> Adenosine 3',5'-bisphosphate + Acyl-carrier protein (R01625, EC 2.7.8.7). Catalysed by holo-[acyl-carrier protein] synthase: FRC0190_01873; enterobactin synthetase component D / holo-[acyl-carrier protein] synthase: FRC0190_01508.

This pathway is Mycolic acid biosynthesis - Corynebacterium rouxii.
KEGG pathway crf00074
Class: Metabolism > Lipid metabolism

Mycolic acids are alpha-alkyl, beta-hydroxy long-chain fatty acids, which are essential components of the cell walls of mycobacteria and related bacteria such as Nocardia and Rhodococcus. The structures of mycolic acids are composed of a meromycolic chain and an alpha-branch. Functional groups and carbon chain lengths vary depending on the genus, species and strain levels of bacteria. Corynebacteria also synthesize mycolic acids, called corynomycolic acids, which are shorter and less modified than mycobacterial mycolic acids. In mycobacteria, the biosynthetic pathway starts with de novo synthesis and elongation of fatty acids by FAS I and FAS II, respectively. FAS II products undergo further elongation, desaturation and modification to produce meromycolic acids, while carboxylation of very-long-chain acyl-CoA further elongated by FAS I yields carboxyacyl-CoA (alpha-branch). Mycolic beta-ketoester formed by condensation of the activated meromycolic chain and the carboxylated acyl chain, upon reduction, leads to the mature mycolate, TMM (trehalose monomycolate). Mycolyltransferase (Ag85) then catalyzes the transfer of a mycolate from TMM to the cell wall arabinogalactan and to other TMMs to form mAGP and TDM (trehalose dimycolate), respectively.

Modules complete in this genome
* Mycolic acid biosynthesis, meromycolic acid + alpha-carboxyacyl-CoA + trehalose => TMM => TDM/mAGP/GMM (M00887)
